Organism: Rhodococcus pyridinivorans. Proteins placed by automatic annotation (unreviewed entries).

Sub-pathway: AMP from ADP
Step 1 of 1: adenylate kinase (EC 2.7.4.3). Genes: adk (INP59_17325, A0A7T7LFH3)
  AMP + ATP = 2 ADP [RHEA:12973]

Sub-pathway: AMP from adenine
Step 1 of 1: adenine phosphoribosyltransferase (EC 2.4.2.7). Genes: apt (INP59_10385, A0A7M2XTT8)
  AMP + diphosphate = 5-phospho-alpha-D-ribose 1-diphosphate + adenine [RHEA:16609]

Pathway: AMP biosynthesis via salvage pathway (purine metabolism) in Rhodococcus pyridinivorans.
